Pathway: Methane metabolism - Bradyrhizobium cosmicum
KEGG pathway brs00680
Organism: Bradyrhizobium cosmicum (Prokaryotes > Bacteria > Alphaproteobacteria > Bradyrhizobium)
The steps and any description are KEGG's general ones. This genome's genes are matched to them by orthology.
Class: Metabolism > Energy metabolism

Methane is metabolized principally by methanotrophs and methanogens in the global carbon cycle. Methanotrophs consume methane as the only source of carbon, while methanogens produce methane as a metabolic byproduct. Methylotrophs, which are microorganisms that can obtain energy for growth by oxidizing one-carbon compounds, such as methanol and methane, are situated between methanotrophs and methanogens. Methanogens can obtain energy for growth by converting a limited number of substrates to methane under anaerobic conditions. Three types of methanogenic pathways are known: CO2 to methane, methanol to methane, and acetate to methane. Methanogens use 2-mercaptoethanesulfonate (CoM; coenzyme M) as the terminal methyl carrier in methanogenesis and have four enzymes for CoM biosynthesis. Coenzyme B-Coenzyme M heterodisulfide reductase (Hdr), requiring for the final reaction steps of methanogenic pathway, is divided into two types: cytoplasmic HdrABC in most methanogens and membrane-bound HdrED in Methanosarcina species. In methanotrophs and methyltrophs methane is oxidized to form formaldehyde, which is at the diverging point for further oxidation to CO2 for energy source and assimilation for biosynthesis. There are three pathways that convert formaldehyde to C2 or C3 compounds: serine pathway, ribulose monophosphate pathway, and xylulose monophosphate pathway. The first two pathways are found in prokaryotes and the third is found in yeast. As a special case of methylotrophs, various amines can be used as carbon sources in trimethylamine metabolism.

## Serine biosynthesis, glycerate-3P => serine (module M00020, complete in this genome)
(1) 3-Phospho-D-glycerate => 3-Phosphonooxypyruvate. 3-Phospho-D-glycerate + NAD+ <=> 3-Phosphonooxypyruvate + NADH + H+ (R01513, EC 1.1.1.95). Catalysed by D-3-phosphoglycerate dehydrogenase / 2-oxoglutarate reductase: S23_48250, S23_50970, S23_17810, S23_35540, S23_12580, S23_14600, serA (S23_60110), S23_65890.
(2) 3-Phosphonooxypyruvate => O-Phospho-L-serine. O-Phospho-L-serine + 2-Oxoglutarate <=> 3-Phosphonooxypyruvate + L-Glutamate (R04173, EC 2.6.1.52). Catalysed by phosphoserine aminotransferase: serC (S23_60120).
(3) O-Phospho-L-serine => L-Serine. O-Phospho-L-serine + H2O <=> L-Serine + Orthophosphate (R00582, EC 3.1.3.3). Catalysed by phosphoserine phosphatase: serB (S23_18330).

## Formaldehyde assimilation, serine pathway (module M00346, partly present)
(1) Glycine => L-Serine. 5,10-Methylenetetrahydrofolate + Glycine + H2O <=> Tetrahydrofolate + L-Serine (R00945, EC 2.1.2.1). Catalysed by glycine hydroxymethyltransferase: glyA (S23_31760).
(2) L-Serine => Hydroxypyruvate. L-Serine + Glyoxylate <=> Hydroxypyruvate + Glycine (R00588, EC 2.6.1.45). Catalysed by alanine-glyoxylate transaminase / serine-glyoxylate transaminase / serine-pyruvate transaminase: S23_04630, S23_22310.
(3) Hydroxypyruvate => D-Glycerate. Reaction R01388. No gene is listed for this step.
(4) D-Glycerate => 2-Phospho-D-glycerate. D-Glycerate + ATP <=> 2-Phospho-D-glycerate + ADP (R08572, EC 2.7.1.165). Catalysed by glycerate 2-kinase: S23_09570.
(5) 2-Phospho-D-glycerate <=> Phosphoenolpyruvate. 2-Phospho-D-glycerate <=> Phosphoenolpyruvate + H2O (R00658, EC 4.2.1.11). Catalysed by enolase 1/2/3: eno (S23_33770).
(6) Phosphoenolpyruvate => Oxaloacetate. Orthophosphate + Oxaloacetate <=> H2O + Phosphoenolpyruvate + CO2 (R00345, EC 4.1.1.31). Catalysed by phosphoenolpyruvate carboxylase: ppc (S23_50570).
(7) Oxaloacetate => (S)-Malate. (S)-Malate + NAD+ <=> Oxaloacetate + NADH + H+ (R00342, EC 1.1.1.37). Catalysed by malate dehydrogenase: mdh (S23_03860).
(8) (S)-Malate => L-Malyl-CoA. Reaction R01256. No gene is listed for this step.
(9) L-Malyl-CoA => Glyoxylate. Reaction R00473. No gene is listed for this step.
(10) Glyoxylate => Glycine. Reaction R00588 (S23_04630, S23_22310), as in step 2 of module M00346.

## Formaldehyde assimilation, xylulose monophosphate pathway (module M00344, partly present)
(1) Formaldehyde => Glycerone. Reaction R01440. No gene is listed for this step.
(2) Glycerone => Glycerone phosphate. Reaction R01011. No gene is listed for this step.
(3) Glycerone phosphate <=> D-Fructose 1,6-bisphosphate. D-Fructose 1,6-bisphosphate <=> Glycerone phosphate + D-Glyceraldehyde 3-phosphate (R01068, EC 4.1.2.13). Catalysed by fructose-bisphosphate aldolase, class I: S23_10960; fructose-bisphosphate aldolase, class II: S23_10970, cbbA (S23_53980).
(4) D-Fructose 1,6-bisphosphate => D-Fructose 6-phosphate. D-Fructose 1,6-bisphosphate + H2O <=> D-Fructose 6-phosphate + Orthophosphate (R00762, EC 3.1.3.11). Catalysed by fructose-1,6-bisphosphatase I: cbbF (S23_54010); fructose-1,6-bisphosphatase II / sedoheptulose-1,7-bisphosphatase: glpX (S23_39180).

## Further reactions
Acetate <=> Acetyl phosphate. ATP + Acetate <=> ADP + Acetyl phosphate (R00315, EC 2.7.2.1). Catalysed by acetate kinase: S23_54670.
Acetate <=> Acetyl-CoA. ATP + Acetate + CoA <=> AMP + Diphosphate + Acetyl-CoA (R00235, EC 6.2.1.1). Catalysed by acetyl-CoA synthetase: S23_42810, acs (S23_02590), S23_59680.
(2R)-3-Sulfolactate => 3-Sulfopyruvate. (2R)-3-Sulfolactate + NAD+ <=> 3-Sulfopyruvate + NADH + H+ (R07136, EC 1.1.1.37). Catalysed by malate dehydrogenase: mdh.
D-Fructose 6-phosphate => D-Fructose 1,6-bisphosphate. ATP + D-Fructose 6-phosphate <=> ADP + D-Fructose 1,6-bisphosphate (R00756, EC 2.7.1.11). Catalysed by 6-phosphofructokinase 2: S23_36470.
Methanol => Formaldehyde. Methanol + 2 Ferricytochrome cL <=> Formaldehyde + 2 Ferrocytochrome cL + 2 H+ (R01146, EC 1.1.2.10). Catalysed by lanthanide-dependent methanol dehydrogenase: mxaF' (S23_20820).
L-Serine => 5,10-Methylenetetrahydromethanopterin. L-Serine + 5,6,7,8-Tetrahydromethanopterin <=> 5,10-Methylenetetrahydromethanopterin + Glycine + H2O (R09099, EC 2.1.2.1). Catalysed by glycine hydroxymethyltransferase: glyA.
2-Phospho-D-glycerate <=> 3-Phospho-D-glycerate (R01518, EC 5.4.2.11). Catalysed by 2,3-bisphosphoglycerate-dependent phosphoglycerate mutase: S23_01500.
Formate => CO2. Formate + NAD+ <=> H+ + CO2 + NADH (R00519, EC 1.17.1.9). Catalysed by formate dehydrogenase major subunit: S23_13200, fdhF (S23_48660), S23_57160; formate dehydrogenase iron-sulfur subunit: nuoF (S23_48650), S23_13190; formate dehydrogenase subunit delta: S23_48680; formate dehydrogenase subunit gamma: nuoE (S23_48640), S23_13180; formate dehydrogenase beta subunit: S23_57170.
Pyruvate => Phosphoenolpyruvate. ATP + Pyruvate + H2O <=> AMP + Phosphoenolpyruvate + Orthophosphate (R00199, EC 2.7.9.2). Catalysed by pyruvate, water dikinase: ppsA (S23_36450).
Formaldehyde <=> S-(Hydroxymethyl)glutathione. Glutathione + Formaldehyde <=> S-(Hydroxymethyl)glutathione (R06982, EC 4.4.1.22). Catalysed by S-(hydroxymethyl)glutathione synthase: S23_20790.
S-(Hydroxymethyl)glutathione => S-Formylglutathione. S-(Hydroxymethyl)glutathione + NAD+ <=> S-Formylglutathione + NADH + H+ (R06983, EC 1.1.1.284). Catalysed by S-(hydroxymethyl)glutathione dehydrogenase / alcohol dehydrogenase: S23_08870, adhC (S23_20800).
S-Formylglutathione => Formate. S-Formylglutathione + H2O <=> Formate + Glutathione (R00527, EC 3.1.2.12). Catalysed by S-formylglutathione hydrolase: S23_21090.

## Compounds on the reference map, across all species
CO2; Pyruvate; Acetyl-CoA; Acetate; Oxaloacetate; Glycine; Glyoxylate; Formate; L-Serine; Formaldehyde; Phosphoenolpyruvate; L-Tyrosine; D-Fructose 6-phosphate; Tetrahydrofolate; Glycerone phosphate; D-Glyceraldehyde 3-phosphate; Methanol; 5,10-Methylenetetrahydrofolate; (S)-Malate; Hydroxypyruvate; Glycerone; 3-Phospho-D-glycerate; D-Ribulose 5-phosphate; Methylamine; Acetyl phosphate; D-Xylulose 5-phosphate; CO; D-Glycerate; 2-Oxoadipate; D-Fructose 1,6-bisphosphate; Tyramine; Dimethylamine; Trimethylamine; Sulfoacetaldehyde; 2-Phospho-D-glycerate; Methanofuran; Coenzyme F420; Formylmethanofuran; O-Phospho-L-serine; S-Formylglutathione; N-Methyl-L-glutamate; Reduced coenzyme F420; Trimethylamine N-oxide; 5,6,7,8-Tetrahydromethanopterin; 5-Formyl-5,6,7,8-tetrahydromethanopterin; Methane; 3-Phosphonooxypyruvate; Coenzyme M; 2-(Methylthio)ethanesulfonate; 5,10-Methenyltetrahydromethanopterin; L-Malyl-CoA; 5,10-Methylenetetrahydromethanopterin; 5-Methyl-5,6,7,8-tetrahydromethanopterin; Coenzyme B; 5-Amino-6-(1-D-ribitylamino)uracil; Coenzyme M 7-mercaptoheptanoylthreonine-phosphate heterodisulfide; 3-Sulfopyruvate; D-arabino-Hex-3-ulose 6-phosphate; (2R)-O-Phospho-3-sulfolactate; (2R)-3-Sulfolactate; S-(Hydroxymethyl)glutathione; (R)-(Homo)2-citrate; 2-Oxopimelate; 2-Oxosuberate; 7-Oxoheptanoic acid; 7-Mercaptoheptanoic acid; 7-Mercaptoheptanoylthreonine; (-)-threo-Iso(homo)2-citrate; (R)-(Homo)3-citrate; (-)-threo-Iso(homo)3-citrate; 5-Methyl-H4SPT; Tetrahydrosarcinapterin; Coenzyme F420-3; Coenzyme F420-1; Coenzyme F420-0; 7,8-Didemethyl-8-hydroxy-5-deazariboflavin; (2S)-Lactyl-2-diphospho-5'-guanosine; (2S)-2-Phospholactate; cis-(Homo)2-aconitate; cis-(Homo)3-aconitate; gamma-Glutamyltyramine; (5-Formylfuran-3-yl)methyl phosphate; [5-(Aminomethyl)furan-3-yl]methyl phosphate; [5-(Aminomethyl)furan-3-yl]methyl diphosphate; (4-{4-[2-(gamma-L-Glutamylamino)ethyl]phenoxymethyl}furan-2-yl)methanamine; 5-Amino-5-(4-hydroxybenzyl)-6-(D-ribitylimino)-5,6-dihydrouracil; Dehydro coenzyme F420-0; Enolpyruvoyl-2-diphospho-5'-guanosine

## Modules complete in this genome
Serine biosynthesis, glycerate-3P => serine (M00020)

## Related pathways
Glycolysis / Gluconeogenesis; Pentose phosphate pathway; Glycine, serine and threonine metabolism; Lysine biosynthesis; Glyoxylate and dicarboxylate metabolism; Other carbon fixation pathways; Riboflavin metabolism; Folate biosynthesis; Nitrogen metabolism; Sulfur metabolism
